MapMan bin: Solute transport > primary active transport > P-type ATPase superfamily > P5 family > P5-type cation-transporting ATPase (MIA)
Species: Acer truncatum
Database: MapMan bin assignment (PLAZA 5.0)
Identifier: 24.1.2.5.1
Parent bin: Solute transport > primary active transport > P-type ATPase superfamily > P5 family

Genes assigned to this bin (1):
- Atru.chr8.881
